Methionine and cysteine metabolism in Pseudomonas aeruginosa PA7
Subsystem of AGORA2 Pseudomonas aeruginosa PA7, a genome-scale metabolic model of Pseudomonas aeruginosa PA7, version 2.01. It holds 31 reactions and 55 genes.
Reactions are grouped by the subsystem they have in other AGORA2 strains.

1. N-Formyl-L-methionylaminoacyl-tRNA amidohydrolase
   H2O + N-Formyl-L-methionylaminoacyl-tRNA <-> Formate + H+ + L-Methionylaminoacyl-tRNA  (cytoplasm)
   Genes: PSPA7_RS07360

2. 2-Hydroxy-3-keto-5-methylthiopentenyl-1-phosphate isomerase, EC 5.3.2.5
   2-Hydroxy-3-keto-5-methylthiopentenyl-1-phosphate -> 2,3-diketo-5-methylthio-1-phosphopentane  (cytoplasm)
   Genes: PSPA7_RS17020

3. Acireductone Synthase (Homo Sapiens)
   2,3-diketo-5-methylthio-1-phosphopentane + H2O -> 1,2-Dihydroxy-5-(Methylthio)Pent-1-En-3-One + H+ + phosphate  (cytoplasm)
   Genes: PSPA7_RS17020

4. Acireductone Dixoygenase 1 (Homo Sapiens)
   1,2-Dihydroxy-5-(Methylthio)Pent-1-En-3-One + O2 -> 2-keto-4-methylthiobutyrate + Formate + H+  (cytoplasm)
   Genes: PSPA7_RS17025

5. 2-keto-4-methylthiobutyrate transamination, EC 2.6.1.5, 2.6.1.57
   2-keto-4-methylthiobutyrate + L-glutamate -> 2-Oxoglutarate + L-methionine  (cytoplasm)
   Genes: PSPA7_RS06285

6. Methionine Adenosyltransferase, EC 2.5.1.6
   ATP + H2O + L-methionine -> S-Adenosyl-L-methionine + phosphate + Diphosphate  (cytoplasm)
   Genes: PSPA7_RS03090

7. Methyltransferase, EC 2.1.1.-
   5 Methyltetrahydropteroyltri L glutamate + S-Adenosyl-L-homocysteine + H+ <-> S-Adenosyl-L-methionine + Tetrahydropteroyltri L glutamate  (cytoplasm)
   Genes: PSPA7_RS07420 or WP_012074732.1

8. S-adenosyl-L-methionine:(S)-coclaurine-N-methyltransferase
   S-Adenosyl-L-methionine + (S)-Coclaurine <-> S-Adenosyl-L-homocysteine + H+ + (S)-N-Methylcoclaurine  (cytoplasm)
   Genes: WP_012075509.1 or PSPA7_RS12760

9. Adenosylhomocysteinase, EC 3.3.1.1
   S-Adenosyl-L-homocysteine + H2O <-> Adenosine + L-homocysteine  (cytoplasm)
   Genes: WP_041025277.1 or PSPA7_RS02540 or WP_003156731.1 or WP_003157855.1_B or PSPA7_RS06030 or PSPA7_RS17060 or WP_003157855.1_A

10. O-Acetyl-L-homoserine acetate-lyase, EC 2.5.1.49
   O-Acetyl-L-homoserine + Reduced thioredoxin + thiosulfate(2-) <-> Acetate + H+ + L-homocysteine + Sulfite + Oxidized thioredoxin  (cytoplasm)
   Genes: PSPA7_RS17895 or PSPA7_RS27490 or PSPA7_RS09695 or PSPA7_RS17910

11. cysteine synthase (Thiosulfate), EC 2.5.1.47
   O-Acetyl-L-serine + Reduced thioredoxin + thiosulfate(2-) <-> Acetate + L-cysteine + H+ + Sulfite + Oxidized thioredoxin  (cytoplasm)
   Genes: PSPA7_RS18950 or PSPA7_RS20515 or WP_012076736.1

12. Cysteine Desulfhydrase, EC 4.4.1.1
   L-cysteine + H2O -> Hydrogen sulfide + Ammonium + Pyruvate  (cytoplasm)
   Genes: PSPA7_RS02380 or WP_012073996.1

13. O-acetylhomoserine (thiol)-lyase, EC 2.5.1.49
   O-Acetyl-L-homoserine + Hydrogen sulfide -> Acetate + H+ + L-homocysteine  (cytoplasm)
   Genes: 381754.6.1946.peg or 381754.6.3592.peg or 381754.6.3595.peg or 381754.6.5479.peg

14. Cystathionine Beta-Synthase, EC 4.2.1.22
   L-homocysteine + L-serine -> L-cystathionine + H2O  (cytoplasm)
   Genes: 381754.6.3812_5.peg or 381754.6.4138_5.peg or 381754.6.4365_7.peg or 381754.6.471_8.peg

15. Cystathionine G-Lyase, EC 4.4.1.1
   L-cystathionine + H2O -> 2-Oxobutanoate + L-cysteine + Ammonium  (cytoplasm)
   Genes: PSPA7_RS02380

16. O-succinylhomoserine lyase reversible, EC 4.2.99.9
   L-cysteine + O-Succinyl-L-homoserine <-> L-cystathionine + H+ + Succinate  (cytoplasm)
   Genes: WP_041025539.1

17. Methionine Synthase, EC 2.1.1.13
   5-Methyltetrahydrofolate + L-homocysteine -> H+ + L-methionine + 5,6,7,8-Tetrahydrofolate  (cytoplasm)
   Genes: 381754.6.3287.peg

18. L-methionine-S-oxide reductase, reversible, EC 1.8.4.13, 1.8.4.14
   L-Methionine Sulfoxide + Reduced thioredoxin <-> H2O + L-methionine + Oxidized thioredoxin  (cytoplasm)
   Genes: PSPA7_RS27455 or PSPA7_RS00615

19. 5 methyltetrahydropteroyltriglutamate homocysteine S methyltransferase, EC 2.1.1.14
   5 Methyltetrahydropteroyltri L glutamate + L-homocysteine -> L-methionine + Tetrahydropteroyltri L glutamate  (cytoplasm)
   Genes: 381754.6.1498_18.peg

20. cysteine synthase, EC 2.5.1.47
   O-Acetyl-L-serine + Hydrogen sulfide -> Acetate + L-cysteine + H+  (cytoplasm)
   Genes: 381754.6.3812_5.peg or 381754.6.4138_5.peg or 381754.6.4365_7.peg or 381754.6.471_8.peg

21. O-succinylhomoserine lyase (H2S), irreversible, EC 4.2.99.9
   Hydrogen sulfide + O-Succinyl-L-homoserine -> H+ + L-homocysteine + Succinate  (cytoplasm)
   Genes: WP_012075064.1 or PSPA7_RS09695 or PSPA7_RS27490

22. 3-sulfolactate bisulfite-lyase
   3-Sulfolactate <-> H+ + Pyruvate + Sulfite  (cytoplasm)
   Genes: gloA [WP_012077767.1] or PSPA7_RS27890 or WP_003155617.1 or PSPA7_RS07745 or WP_012075523.1

23. 3-Mercaptopyruvate:Cyanide Sulfurtransferase, EC 2.8.1.2
   3-mercaptopyruvate + Sulfite -> Pyruvate + thiosulfate(2-)  (cytoplasm)
   Genes: WP_003155356.1 or PSPA7_RS02855 or WP_012074069.1

24. S-adenosyl-L-methionine:S-adenosyl-L-methionine 3-amino-3-carboxypropyltransferase
   3 S-Adenosyl-L-methionine <-> 3 5-Methylthioadenosine + 4 H+ + Nicotianamine  (cytoplasm)
   Genes: PSPA7_RS18950 or PSPA7_RS20515 or WP_012076736.1

25. homoserine O-trans-acetylase, EC 2.3.1.31
   Acetyl-CoA + L-homoserine <-> O-Acetyl-L-homoserine + CoA  (cytoplasm)
   Genes: 381754.6.461.peg

26. 3-Mercaptolactate:NAD+ Oxidoreductase, EC 1.1.1.27
   3-Mercaptolactate + NAD+ <-> H+ + 3-mercaptopyruvate + NADH  (cytoplasm)
   Genes: PSPA7_RS13700 or PSPA7_RS26210

27. 3-Mercaptopyruvate Sulfurtransferase, EC 2.8.1.2
   hydrogen cyanide + 3-mercaptopyruvate -> H+ + Pyruvate + thiocyanate  (cytoplasm)
   Genes: WP_012074069.1 or PSPA7_RS02855 or WP_003155356.1

28. RE3009C
   Phosphoadenosine phosphosulfate + Reduced thioredoxin -> 2 H+ + adenosine 3,5-bismonophosphate(4-) + Sulfite + Oxidized thioredoxin  (cytoplasm)
   Genes: PSPA7_RS16855 and PSPA7_RS16855

29. Serine acetyltransferase (EC 2.3.1.30)
   Acetyl-CoA + L-serine -> O-Acetyl-L-serine + CoA  (cytoplasm)
   Genes: 381754.6.1240_1.peg or 381754.6.4103_2.peg

30. O-succinylhomoserine lyase (elimination)
   H2O + O-Succinyl-L-homoserine -> 2-Oxobutanoate + H+ + Ammonium + Succinate  (cytoplasm)
   Genes: WP_041025539.1

31. L-Serine Ammonia-Lyase Ec:4.3.1.17
   L-serine -> Ammonium + Pyruvate  (cytoplasm)
   Genes: (PSPA7_RS13380 or PSPA7_RS29395) and (PSPA7_RS29395 or PSPA7_RS13380)